A KEGG organism pathway
Organism: Peromyscus leucopus (white-footed mouse) (Eukaryotes > Animals > Mammals > Rodents)
The steps and any description are KEGG's general ones. This genome's genes are matched to them by orthology.

Reaction sequence 1
Step 1: 3-Phospho-D-glycerate <=> 3-Phosphonooxypyruvate. 3-Phospho-D-glycerate + NAD+ <=> 3-Phosphonooxypyruvate + NADH + H+ (R01513, EC 1.1.1.95). Catalysed by D-3-phosphoglycerate dehydrogenase / 2-oxoglutarate reductase: 114686257, 114688197.
Step 2: 3-Phosphonooxypyruvate <=> O-Phospho-L-serine. O-Phospho-L-serine + 2-Oxoglutarate <=> 3-Phosphonooxypyruvate + L-Glutamate (R04173, EC 2.6.1.52). Catalysed by phosphoserine aminotransferase: Psat1 (114696909).
Step 3: O-Phospho-L-serine => L-Serine. O-Phospho-L-serine + H2O <=> L-Serine + Orthophosphate (R00582, EC 3.1.3.3). Catalysed by phosphoserine phosphatase: Psph (114693677).

Reaction sequence 2
Step 1: Choline => Betaine aldehyde. Choline + Acceptor <=> Betaine aldehyde + Reduced acceptor (R01025, EC 1.1.99.1). Catalysed by choline dehydrogenase: Chdh (114686205), 114705405.
Step 2: Betaine aldehyde => Betaine. Betaine aldehyde + NAD+ + H2O <=> Betaine + NADH + 2 H+ (R02565, EC 1.2.1.8). Catalysed by aldehyde dehydrogenase family 7 member A1: Aldh7a1 (114706088). Alternatively: Betaine aldehyde + NADP+ + H2O <=> Betaine + NADPH + 2 H+ (R02566, EC 1.2.1.8). Catalysed by aldehyde dehydrogenase family 7 member A1: Aldh7a1.

Reaction sequence 3
Step 1: Glycine + Lipoylprotein <=> [Protein]-S8-aminomethyldihydrolipoyllysine + CO2 (R03425, EC 1.4.4.2). Catalysed by glycine cleavage system P protein (glycine dehydrogenase): Gldc (114710511).
Step 2: [Protein]-S8-aminomethyldihydrolipoyllysine + Tetrahydrofolate <=> Dihydrolipoylprotein + 5,10-Methylenetetrahydrofolate + Ammonia (R04125, EC 2.1.2.10). Catalysed by glycine cleavage system T protein (aminomethyltransferase): Amt (114705214).
Step 3: Dihydrolipoylprotein => Lipoylprotein. Dihydrolipoylprotein + NAD+ <=> Lipoylprotein + NADH + H+ (R03815, EC 1.8.1.4). Catalysed by dihydrolipoyl dehydrogenase: Dld (114708456).
Step 4: From the substrate of step 2: Glycine + Tetrahydrofolate => Ammonia + 5,10-Methylenetetrahydrofolate. Glycine + Tetrahydrofolate + NAD+ <=> 5,10-Methylenetetrahydrofolate + Ammonia + CO2 + NADH + H+ (R01221, EC 1.4.1.27). Catalysed by glycine cleavage system P protein (glycine dehydrogenase): Gldc; dihydrolipoyl dehydrogenase: Dld; glycine cleavage system T protein (aminomethyltransferase): Amt; glycine cleavage system H protein: 114681394, 114693457, Gcsh (114697452).

Reaction sequence 4
Step 1: Betaine => N,N-Dimethylglycine. Betaine + L-Homocysteine <=> N,N-Dimethylglycine + L-Methionine (R02821, EC 2.1.1.5). Catalysed by betaine-homocysteine S-methyltransferase: Bhmt (114694686).
Step 2: N,N-Dimethylglycine => Sarcosine. N,N-Dimethylglycine + Tetrahydrofolate + Electron-transferring flavoprotein <=> Sarcosine + 5,10-Methylenetetrahydrofolate + Reduced electron-transferring flavoprotein (R01565, EC 1.5.8.4). Catalysed by dimethylglycine dehydrogenase: Dmgdh (114694633).
Step 3: Sarcosine => Glycine. Sarcosine + Tetrahydrofolate + Electron-transferring flavoprotein <=> Glycine + 5,10-Methylenetetrahydrofolate + Reduced electron-transferring flavoprotein (R00611, EC 1.5.8.3). Catalysed by sarcosine dehydrogenase: Sardh (114684225).

Reaction sequence 5
Step 1: L-Serine + L-Homocysteine => L-Cystathionine. L-Serine + L-Homocysteine <=> L-Cystathionine + H2O (R01290, EC 4.2.1.22). Catalysed by cystathionine beta-synthase: Cbs (114704001).
Step 2: L-Cystathionine <=> L-Cysteine. L-Cystathionine + H2O <=> L-Cysteine + Ammonia + 2-Oxobutanoate (R01001, EC 4.4.1.1). Catalysed by cystathionine gamma-lyase: Cth (114707605).

Reaction sequence 6
Step 1: L-Arginine => Guanidinoacetate. L-Arginine + Glycine <=> L-Ornithine + Guanidinoacetate (R00565, EC 2.1.4.1). Catalysed by glycine amidinotransferase: Gatm (114699609).
Step 2: Guanidinoacetate => Creatine. S-Adenosyl-L-methionine + Guanidinoacetate <=> S-Adenosyl-L-homocysteine + Creatine (R01883, EC 2.1.1.2). Catalysed by guanidinoacetate N-methyltransferase: Gamt (114684128).
Step 3: Creatine => Phosphocreatine. ATP + Creatine <=> ADP + Phosphocreatine (R01881, EC 2.7.3.2). Catalysed by creatine kinase: 114699589, Ckb (114703066), Ckmt2 (114708041); creatine kinase M-type: Ckm (114709878).
Step 4: Phosphocreatine => Creatinine. Phosphocreatine <=> Creatinine + Orthophosphate (R07420). Non-enzymatic.

Further reactions
  Sarcosine => Glycine. Sarcosine + H2O + Oxygen <=> Glycine + Formaldehyde + Hydrogen peroxide (R00610, EC 1.5.3.1). Catalysed by sarcosine oxidase / L-pipecolate oxidase: Pipox (114691481).
  Glycine <=> L-Serine. 5,10-Methylenetetrahydrofolate + Glycine + H2O <=> Tetrahydrofolate + L-Serine (R00945, EC 2.1.2.1). Catalysed by glycine hydroxymethyltransferase: Shmt1 (114683284), Shmt2 (114704793).
  L-Serine => Pyruvate. L-Serine <=> Pyruvate + Ammonia (R00220, EC 4.3.1.17, 4.3.1.19). Catalysed by L-serine/L-threonine ammonia-lyase: Sds (114699636), Sdsl (114699637).
  L-Threonine <=> Glycine. L-Threonine <=> Glycine + Acetaldehyde (R00751, EC 4.1.2.48). Catalysed by threonine aldolase: 114708941.
  Glycine => Glyoxylate. Glycine + H2O + Oxygen <=> Glyoxylate + Ammonia + Hydrogen peroxide (R00366, EC 1.4.3.3). Catalysed by D-amino-acid oxidase: Dao (114686975).
  Glycine <=> Sarcosine. S-Adenosyl-L-methionine + Glycine <=> S-Adenosyl-L-homocysteine + Sarcosine (R00367, EC 2.1.1.20). Catalysed by glycine N-methyltransferase: Gnmt (114705340).
  Glycine <=> L-2-Amino-3-oxobutanoic acid. Acetyl-CoA + Glycine <=> CoA + L-2-Amino-3-oxobutanoic acid (R00371, EC 2.3.1.29). Catalysed by glycine C-acetyltransferase: Gcat (114694246).
  Aminoacetone => Methylglyoxal. Aminoacetone + H2O + Oxygen <=> Methylglyoxal + Ammonia + Hydrogen peroxide (R02529, EC 1.4.3.21, 1.4.3.4). Catalysed by monoamine oxidase: Maob (114697630), 114697631; primary-amine oxidase: Aoc3 (114682821), Aoc2 (114682828).
  Glycine <=> Glyoxylate. Glycine + 2-Oxoglutarate <=> Glyoxylate + L-Glutamate (R00372, EC 2.6.1.44). Catalysed by alanine-glyoxylate transaminase / (R)-3-amino-2-methylpropionate-pyruvate transaminase: Agxt2 (114710800); alanine-glyoxylate transaminase / serine-glyoxylate transaminase / serine-pyruvate transaminase: Agxt (114707822).
  Glycine => 5-Aminolevulinate. Succinyl-CoA + Glycine <=> 5-Aminolevulinate + CoA + CO2 (R00830, EC 2.3.1.37). Catalysed by 5-aminolevulinate synthase: Alas2 (114702868), Alas1 (114710976).
  Glycine <=> L-Allothreonine. L-Allothreonine <=> Glycine + Acetaldehyde (R06171, EC 4.1.2.48). Catalysed by threonine aldolase: 114708941.
  L-Threonine => 2-Oxobutanoate. L-Threonine <=> 2-Oxobutanoate + Ammonia (R00996, EC 4.3.1.19). Catalysed by L-serine/L-threonine ammonia-lyase: Sds, Sdsl.
  L-Threonine => L-2-Amino-3-oxobutanoic acid. L-Threonine + NAD+ <=> L-2-Amino-3-oxobutanoic acid + NADH + H+ (R01465, EC 1.1.1.103). Catalysed by threonine 3-dehydrogenase: 114703375.
  L-Serine <=> Hydroxypyruvate. L-Serine + Pyruvate <=> Hydroxypyruvate + L-Alanine (R00585, EC 2.6.1.51). Catalysed by alanine-glyoxylate transaminase / serine-glyoxylate transaminase / serine-pyruvate transaminase: Agxt.
  L-Serine <=> Glycine. L-Serine + Glyoxylate <=> Hydroxypyruvate + Glycine (R00588, EC 2.6.1.45). Catalysed by alanine-glyoxylate transaminase / serine-glyoxylate transaminase / serine-pyruvate transaminase: Agxt.
  L-Serine <=> D-Serine (R00589, EC 5.1.1.18). Catalysed by serine racemase: Srr (114691421).
  L-Serine => L-Cysteine. L-Serine + Hydrogen sulfide <=> L-Cysteine + H2O (R00891, EC 4.2.1.22). Catalysed by cystathionine beta-synthase: Cbs.
  D-Glycerate <=> Hydroxypyruvate. D-Glycerate + NAD+ <=> Hydroxypyruvate + NADH + H+ (R01388, EC 1.1.1.81). Catalysed by glyoxylate/hydroxypyruvate reductase: Grhpr (114710576).
  D-Glycerate <=> Hydroxypyruvate. D-Glycerate + NADP+ <=> Hydroxypyruvate + NADPH + H+ (R01392, EC 1.1.1.79, 1.1.1.81). Catalysed by glyoxylate/hydroxypyruvate reductase: Grhpr.
  D-Glycerate => 2-Phospho-D-glycerate. D-Glycerate + ATP <=> 2-Phospho-D-glycerate + ADP (R08572, EC 2.7.1.165). Catalysed by glycerate 2-kinase: Glyctk (114693505).
  2-Phospho-D-glycerate <=> 3-Phospho-D-glycerate (R01518, EC 5.4.2.11). Catalysed by 2,3-bisphosphoglycerate-dependent phosphoglycerate mutase: Pgam2 (114693985), Pgam1 (114706875); bisphosphoglycerate/phosphoglycerate mutase: Bpgm (114691032).

Compounds on the reference map, across all species
CO2; Ammonia; Pyruvate; Glycine; Glyoxylate; L-Aspartate; L-Serine; L-Tryptophan; L-Cysteine; Tetrahydrofolate; 2-Oxobutanoate; Choline; 5,10-Methylenetetrahydrofolate; Hydroxypyruvate; L-Threonine; 3-Phospho-D-glycerate; Sarcosine; D-Glycerate; L-Homoserine; Creatine; 5-Aminolevulinate; L-Aspartate 4-semialdehyde; Methylglyoxal; Betaine aldehyde; Guanidinoacetate; 2-Phospho-D-glycerate; Betaine; D-Serine; 1,3-Diaminopropane; O-Phospho-L-serine; N,N-Dimethylglycine; O-Phospho-L-homoserine; [Protein]-S8-aminomethyldihydrolipoyllysine; Aminoacetone; Lipoylprotein; L-Cystathionine; Phosphatidylserine; Dihydrolipoylprotein; 4-Phospho-L-aspartate; (R)-1-Aminopropan-2-ol; 3-Phosphonooxypyruvate; L-2,4-Diaminobutanoate; L-2-Amino-3-oxobutanoic acid; L-Allothreonine; Ectoine; N(gamma)-Acetyldiaminobutyrate; 5-Hydroxyectoine; N(alpha)-Acetyl-L-2,4-diaminobutyrate

This pathway is Glycine, serine and threonine metabolism - Peromyscus leucopus (white-footed mouse).
KEGG pathway pleu00260
Class: Metabolism > Amino acid metabolism

Serine is derived from 3-phospho-D-glycerate, an intermediate of glycolysis, and glycine is derived from serine. Threonine is an essential amino acid, which animals cannot synthesize. In bacteria and plants, threonine is derived from aspartate.

Modules complete in this genome
  Serine biosynthesis, glycerate-3P => serine (M00020)
  Cysteine biosynthesis, homocysteine + serine => cysteine (M00338)
  Creatine pathway (M00047)
  Betaine biosynthesis, choline => betaine (M00555)
  Glycine cleavage system (M00621)
  Betaine metabolism, animals, betaine => glycine (M00974)

Related pathways
  Glycolysis / Gluconeogenesis; Citrate cycle (TCA cycle); Purine metabolism; Alanine, aspartate and glutamate metabolism; Cysteine and methionine metabolism; Valine, leucine and isoleucine biosynthesis; Arginine and proline metabolism; D-Amino acid metabolism; Glycerophospholipid metabolism; Sphingolipid metabolism; Pyruvate metabolism; Glyoxylate and dicarboxylate metabolism; Propanoate metabolism; Porphyrin metabolism; Sulfur metabolism
